glutathione-mediated detoxification

Organism: Drosophila melanogaster
Source: FlyCyc (gene list; steps from MetaCyc) (computationally predicted pathway/genome database)

Reactions in order:
1. glutathione + RX => a glutathione-S-conjugate + HX (EC 2.5.1.18; GSHTRAN-RXN)
2. a glutathione-S-conjugate [in] + ATP [in] + H2O [in] => a glutathione-S-conjugate [out] + ADP [in] + phosphate [in] + H+ [in] (EC 7.6.2.3; TRANS-RXN-358; location: out to in, vacuolar membrane)
3. a glutathione-S-conjugate + H2O => an (L-cysteinylglycine)-S-conjugate + L-glutamate (EC 3.4.19.13; RXN-6641)
4. an (L-cysteinylglycine)-S-conjugate + H2O => an L-cysteine-S-conjugate + glycine (EC 3.4.13.23; RXN-6642)
5. an L-cysteine-S-conjugate => a thiol + 2-aminoprop-2-enoate (RXN-15582)
6. 2-aminoprop-2-enoate => 2-iminopropanoate (RXN-15124; spontaneous)
7. 2-iminopropanoate + H2O => pyruvate + ammonium (EC 3.5.99.10; RXN-15127; spontaneous)
8. an L-cysteine-S-conjugate + acetyl-CoA => a mercapturate + coenzyme A + H+ (EC 2.3.1.80; 2.3.1.80-RXN)
   follows step 4

Genes (34): GstE11, GstD9, GstD10, GstT1, AIMP3, GstD11, GstE10, Mgstl, gfzf, GstE3, GstE1, GstE13, GstE9, GstE12, GstT3, Gdap1, GstE8, GstE2, eEF1gamma, CG33178, GstE7, GstE4, GstE5, GstT2, GstE6, GstD5, GstD6, GstS1, GstD2, GstD4, GstD7, GstE14, l(3)72Dp, l(3)72Dr

Identifier: PWY-4061
Pathway class: Detoxification; Degradation/Utilization/Assimilation - Other
Linked pathways: a thiol -> oxidation and/or methylation; a mercapturate -> export from the cell
Expected taxonomic range: Opisthokonta
References: PMID 4892500, 15627473, 1939239, 8145281, 4024656, 5627473, 11876405, 9045797, 9755286, 12480900

Summary (from the reference record of this pathway):
Please note: This is a general detoxification pathway, where the first step can be catalyzed by many different enzymes, collectively known as glutathione transferases, or GSTs. In the first reaction, R may be an aliphatic, aromatic or heterocyclic group, and X may be a sulfate, nitrile or halide group.

General Background

Thiols play several major roles in the cell; they help maintain the redox balance, keeping a reduced environment (see the pathway glutathione redox reactions II), they fight reactive oxygen and nitrogen species (ROS and NOS, respectively), and they are involved in the detoxification of many other toxins and stress-inducing factors.

In most organisms the major thiol is the tripeptide glutathione (γ-Glu-Cys-Gly, known as GSH). GSH is active against toxins by a process that involves multiple enzymes, and in the case of eukaryotes, occurs across multiple organs.

About This Pathway

In this important detoxification mechanism GSH binds to electrophilic chemicals, forming conjugates which are exported from the cell. These conjugation reactions have been demonstrated for a multitude of foreign chemicals, as well as endogenous reactive intermediates. GSH has been shown to form thioether conjugates with leukotrienes, a prostaglandin, hepoxilin, nitric oxide, hydroxyalkenals, L-ascorbate, L-dopa, dopamine, and maleate, and it forms thioesters with L-cysteine, coenzyme A, proteins, and other cellular thiols [PMID 9755286]. In addition, GSH also binds endogenous metals, such as copper, selenium, chromium, and zinc, via nonenzymatic reactions.

The first step is catalyzed by glutathione S-transferase, a family of enzymes found mainly in the cytosol. Once formed, the GSH-toxin conjugates are metabolized by the same degradative enzymes that metabolize GSH (see γ-glutamyl cycle). The GSH-toxin conjugate is transported out of the cell, where it is subsequently degraded by γ-glutamyl hydrolase or γ-glutamyl transpeptidase, and dipeptidases. The breakdown products of the GSH-toxin conjugates (glutamate and glycine) are reabsorbed and can be used for GSH synthesis. The an L-cysteine-S-conjugate that is left is also transported back into the cell, where it can be metabolized in different ways.

One route is the acetylation of the amino group of the cysteinyl residue by intracellular N-acetyltransferases to form the corresponding mercapturic acids (N-acetylcysteine S-conjugates). The addition of the N-acetylcysteine moiety generally increases the compound's polarity and water solubility, and converts neutral compounds to anions, facilitating their transport across cell membranes and their excretion from the organism [PMID 4892500]. Mercapturic acids are released into the circulation or bile [PMID 1939239]; some are eventually excreted in urine, and some may undergo further metabolism.

A second route for an L-cysteine-S-conjugate is the breakage of the carbon-sulfur bond, catalyzed by cysteine-S-conjugate β-lyase resulting in the formation of thiols, pyruvate and ammonia [PMID 4024656, 9045797, 15627473]. This enzymatic activity has been shown in both eukaryotes [PMID 5627473] and prokaryotes [PMID 12480900]. The thiols which are produced in this reaction are most likely oxidized to sulfonates, or methylated to methylsulfinyl or methylsulfonyl derivatives.

Yet additional fates for an L-cysteine-S-conjugate are possible. It has been shown that these compounds can be substrates for other enzymes, including aminotransferase and L-amino acid oxidase [PMID 15627473].

While this pathway has been studied in detail in eukaryotes, considerably less in known about bacteria. Recent sequencing projects of bacterial genomes have revealed the presence of numerous glutathione S-transferase genes in many microbes [PMID 9045797, 11876405]. Biochemical evidence for the activity of such enzymes is also abundant. It has also been shown that glutathione conjugates can be metabolized to cysteine conjugates by the action of soil microorganisms, although the specific enzymes involved in the process have not been identified [Field96]. It seems that bacteria are more likely to continue by the cysteine conjugate lyase route, as there are several reports for this activity in bacteria [PMID 4024656, 12480900].
